Organism: Trinickia soli. Proteins placed by automatic annotation (unreviewed entries).

Sub-pathway: GDP-L-fucose from GDP-alpha-D-mannose
Step 2 of 2: GDP-L-fucose synthase (EC 1.1.1.271). Genes: fcl (C0Z19_05620, A0A2N7WCT7)
  GDP-beta-L-fucose + NADP(+) = GDP-4-dehydro-alpha-D-rhamnose + NADPH + H(+) [RHEA:18885]

Pathway: GDP-L-fucose biosynthesis via de novo pathway (nucleotide-sugar biosynthesis) in Trinickia soli.
